3-deoxy-D-manno-octulosonate biosynthesis in Fulvimarina endophytica

Class: Carbohydrate biosynthesis. Proteins placed by automatic annotation (unreviewed entries).

Sub-pathway: 3-deoxy-D-manno-octulosonate from D-ribulose 5-phosphate
Step 2 of 3: 3-deoxy-8-phosphooctulonate synthase (EC 2.5.1.55). Genes: kdsA (DYI37_07645, A0A371X682)
  D-arabinose 5-phosphate + phosphoenolpyruvate + H2O = 3-deoxy-alpha-D-manno-2-octulosonate-8-phosphate + phosphate [RHEA:14053]
